Organism: Physcomitrium patens
Source: MapMan bin assignment (MapMan 3, cosmoss V1.6)

Glutamate dehydrogenase (8):
Pp1s62_236V6.2 Pp1s62_236V6.5 Pp1s34_402V6.1 Pp1s62_236V6.4 Pp1s62_236V6.1 Pp1s62_236V6.3 Pp1s28_103V6.1 Pp1s7_208V6.1

MapMan bin: N-metabolism > N-degradation
Identifier: 12.3
Parent bin: N-metabolism
Child terms with annotated genes: N-metabolism > N-degradation > glutamate dehydrogenase (8)
